Organism: Salimicrobium jeotgali MJ3, genome GCF_001685435.2 (Bacilli); 2 of 3 orthologous groups of one pathway present.

- ThrB, Homoserine kinase (COG0083; EC 2.7.1.39): AAV35_RS03150 (WP_008586970.1, 307 aa)
- ThrC, Threonine synthase (COG0498; EC 4.2.3.1): AAV35_RS03155 (WP_008586972.1, 352 aa)
Not found in this genome: SrkA (COG2334)

Pathway or system: Threonine biosynthesis.
